Alpha-ribazole biosynthesis in Shewanella maritima

Class: Nucleoside biosynthesis. Proteins placed by automatic annotation (unreviewed entries).

Sub-pathway: alpha-ribazole from 5,6-dimethylbenzimidazole
Step 1 of 2: nicotinate-nucleotide--dimethylbenzimidazole phosphoribosyltransferase (EC 2.4.2.21). Genes: cobT (EXU30_15165, A0A411PK44)
  5,6-dimethylbenzimidazole + nicotinate beta-D-ribonucleotide = alpha-ribazole 5'-phosphate + nicotinate + H(+) [RHEA:11196]
